A KEGG organism pathway
Organism: Rhodospirillum centenum (Prokaryotes > Bacteria > Alphaproteobacteria > Rhodospirillum)
Derived from the reference map by orthology, which does not show that the pathway is active here.

[Reaction sequence 1]
1) L-Aspartate => 4-Phospho-L-aspartate. ATP + L-Aspartate <=> ADP + 4-Phospho-L-aspartate (R00480, EC 2.7.2.4). Catalysed by aspartate kinase: lysC (RC1_2646).
2) 4-Phospho-L-aspartate => L-Aspartate 4-semialdehyde. L-Aspartate 4-semialdehyde + Orthophosphate + NADP+ <=> 4-Phospho-L-aspartate + NADPH + H+ (R02291, EC 1.2.1.11). Catalysed by aspartate-semialdehyde dehydrogenase: asd (RC1_3933).
3) L-Aspartate 4-semialdehyde <=> L-Homoserine. L-Homoserine + NAD+ <=> L-Aspartate 4-semialdehyde + NADH + H+ (R01773, EC 1.1.1.3). Catalysed by homoserine dehydrogenase: hom (RC1_1305). Alternatively: L-Homoserine + NADP+ <=> L-Aspartate 4-semialdehyde + NADPH + H+ (R01775, EC 1.1.1.3). Catalysed by homoserine dehydrogenase: hom.
4) L-Homoserine => O-Phospho-L-homoserine. ATP + L-Homoserine <=> ADP + O-Phospho-L-homoserine (R01771, EC 2.7.1.39). Catalysed by homoserine kinase type II: thrB (RC1_3648).
5) O-Phospho-L-homoserine => L-Threonine. O-Phospho-L-homoserine + H2O <=> L-Threonine + Orthophosphate (R01466, EC 4.2.3.1). Catalysed by threonine synthase: thrC (RC1_3642).

[Reaction sequence 2]
1) 3-Phospho-D-glycerate <=> 3-Phosphonooxypyruvate. 3-Phospho-D-glycerate + NAD+ <=> 3-Phosphonooxypyruvate + NADH + H+ (R01513, EC 1.1.1.95). Catalysed by D-3-phosphoglycerate dehydrogenase / 2-oxoglutarate reductase: serA (RC1_1786).
2) 3-Phosphonooxypyruvate <=> O-Phospho-L-serine. O-Phospho-L-serine + 2-Oxoglutarate <=> 3-Phosphonooxypyruvate + L-Glutamate (R04173, EC 2.6.1.52). Catalysed by phosphoserine aminotransferase: serC (RC1_1788).
3) O-Phospho-L-serine => L-Serine. O-Phospho-L-serine + H2O <=> L-Serine + Orthophosphate (R00582, EC 3.1.3.3). Catalysed by phosphoserine phosphatase: serB (RC1_1979).

[Reaction sequence 3]
1) Glycine + Lipoylprotein <=> [Protein]-S8-aminomethyldihydrolipoyllysine + CO2 (R03425, EC 1.4.4.2). Catalysed by glycine cleavage system P protein (glycine dehydrogenase) subunit 1: gcvPA (RC1_3658); glycine cleavage system P protein (glycine dehydrogenase) subunit 2: gcvPB (RC1_3659).
2) [Protein]-S8-aminomethyldihydrolipoyllysine + Tetrahydrofolate <=> Dihydrolipoylprotein + 5,10-Methylenetetrahydrofolate + Ammonia (R04125, EC 2.1.2.10). Catalysed by glycine cleavage system T protein (aminomethyltransferase): gcvT (RC1_3656).
3) Dihydrolipoylprotein => Lipoylprotein. Dihydrolipoylprotein + NAD+ <=> Lipoylprotein + NADH + H+ (R03815, EC 1.8.1.4). Catalysed by dihydrolipoyl dehydrogenase: pdhD (RC1_0122), lpdA (RC1_2259).
4) From the substrate of step 2: Glycine + Tetrahydrofolate => Ammonia + 5,10-Methylenetetrahydrofolate. Glycine + Tetrahydrofolate + NAD+ <=> 5,10-Methylenetetrahydrofolate + Ammonia + CO2 + NADH + H+ (R01221, EC 1.4.1.27). Catalysed by glycine cleavage system P protein (glycine dehydrogenase) subunit 1: gcvPA; glycine cleavage system P protein (glycine dehydrogenase) subunit 2: gcvPB; dihydrolipoyl dehydrogenase: pdhD, lpdA; glycine cleavage system T protein (aminomethyltransferase): gcvT; glycine cleavage system H protein: gcvH (RC1_3657).

[Reaction sequence 4]
1) L-Serine + L-Homocysteine => L-Cystathionine. L-Serine + L-Homocysteine <=> L-Cystathionine + H2O (R01290, EC 4.2.1.22). Catalysed by cystathionine beta-synthase: cbs (RC1_1987).
2) L-Cystathionine <=> L-Cysteine. L-Cystathionine + H2O <=> L-Cysteine + Ammonia + 2-Oxobutanoate (R01001, EC 4.4.1.1). Catalysed by cystathionine gamma-lyase: RC1_1986.

[Further reactions]
  Glycine <=> L-Serine. 5,10-Methylenetetrahydrofolate + Glycine + H2O <=> Tetrahydrofolate + L-Serine (R00945, EC 2.1.2.1). Catalysed by glycine hydroxymethyltransferase: glyA (RC1_1342).
  L-Serine => Pyruvate. L-Serine <=> Pyruvate + Ammonia (R00220, EC 4.3.1.19). Catalysed by threonine dehydratase: RC1_0779, ilvA (RC1_3167).
  L-Threonine <=> Glycine. L-Threonine <=> Glycine + Acetaldehyde (R00751, EC 4.1.2.48). Catalysed by threonine aldolase: ltaE (RC1_1727).
  Aminoacetone => Methylglyoxal. Aminoacetone + H2O + Oxygen <=> Methylglyoxal + Ammonia + Hydrogen peroxide (R02529, EC 1.4.3.4). Catalysed by monoamine oxidase: RC1_3921.
  Glycine => 5-Aminolevulinate. Succinyl-CoA + Glycine <=> 5-Aminolevulinate + CoA + CO2 (R00830, EC 2.3.1.37). Catalysed by 5-aminolevulinate synthase: hemA (RC1_2103), hemA (RC1_0996).
  Glycine <=> L-Allothreonine. L-Allothreonine <=> Glycine + Acetaldehyde (R06171, EC 4.1.2.48). Catalysed by threonine aldolase: ltaE.
  L-Threonine => 2-Oxobutanoate. L-Threonine <=> 2-Oxobutanoate + Ammonia (R00996, EC 4.3.1.19). Catalysed by threonine dehydratase: RC1_0779, ilvA.
  L-Serine => L-Cysteine. L-Serine + Hydrogen sulfide <=> L-Cysteine + H2O (R00891, EC 4.2.1.22). Catalysed by cystathionine beta-synthase: cbs.
  L-Serine => Phosphatidylserine. CDP-diacylglycerol + L-Serine <=> CMP + Phosphatidylserine (R01800, EC 2.7.8.8). Catalysed by CDP-diacylglycerol---serine O-phosphatidyltransferase: pssA (RC1_1431).
  L-Serine => L-Tryptophan. L-Serine + Indoleglycerol phosphate <=> L-Tryptophan + D-Glyceraldehyde 3-phosphate + H2O (R02722, EC 4.2.1.20). Catalysed by tryptophan synthase alpha chain: trpA (RC1_2830); tryptophan synthase beta chain: trpB (RC1_2829).
  D-Glycerate <=> Hydroxypyruvate. D-Glycerate + NAD+ <=> Hydroxypyruvate + NADH + H+ (R01388, EC 1.1.1.81). Catalysed by glyoxylate/hydroxypyruvate reductase: RC1_3398.
  D-Glycerate <=> Hydroxypyruvate. D-Glycerate + NADP+ <=> Hydroxypyruvate + NADPH + H+ (R01392, EC 1.1.1.79, 1.1.1.81). Catalysed by glyoxylate/hydroxypyruvate reductase: RC1_3398.
  D-Glycerate => 2-Phospho-D-glycerate. D-Glycerate + ATP <=> 2-Phospho-D-glycerate + ADP (R08572, EC 2.7.1.165). Catalysed by glycerate 2-kinase: ttuD (RC1_2136).
  2-Phospho-D-glycerate <=> 3-Phospho-D-glycerate (R01518, EC 5.4.2.11). Catalysed by 2,3-bisphosphoglycerate-dependent phosphoglycerate mutase: RC1_3965.

[Compounds on the reference map, across all species]
CO2; Ammonia; Pyruvate; Glycine; Glyoxylate; L-Aspartate; L-Serine; L-Tryptophan; L-Cysteine; Tetrahydrofolate; 2-Oxobutanoate; Choline; 5,10-Methylenetetrahydrofolate; Hydroxypyruvate; L-Threonine; 3-Phospho-D-glycerate; Sarcosine; D-Glycerate; L-Homoserine; Creatine; 5-Aminolevulinate; L-Aspartate 4-semialdehyde; Methylglyoxal; Betaine aldehyde; Guanidinoacetate; 2-Phospho-D-glycerate; Betaine; D-Serine; 1,3-Diaminopropane; O-Phospho-L-serine; N,N-Dimethylglycine; O-Phospho-L-homoserine; [Protein]-S8-aminomethyldihydrolipoyllysine; Aminoacetone; Lipoylprotein; L-Cystathionine; Phosphatidylserine; Dihydrolipoylprotein; 4-Phospho-L-aspartate; (R)-1-Aminopropan-2-ol; 3-Phosphonooxypyruvate; L-2,4-Diaminobutanoate; L-2-Amino-3-oxobutanoic acid; L-Allothreonine; Ectoine; N(gamma)-Acetyldiaminobutyrate; 5-Hydroxyectoine; N(alpha)-Acetyl-L-2,4-diaminobutyrate

This pathway is Glycine, serine and threonine metabolism - Rhodospirillum centenum.
KEGG pathway rce00260
Class: Metabolism > Amino acid metabolism

Serine is derived from 3-phospho-D-glycerate, an intermediate of glycolysis, and glycine is derived from serine. Threonine is an essential amino acid, which animals cannot synthesize. In bacteria and plants, threonine is derived from aspartate.

[Modules complete in this genome]
  Serine biosynthesis, glycerate-3P => serine (M00020)
  Cysteine biosynthesis, homocysteine + serine => cysteine (M00338)
  Threonine biosynthesis, aspartate => homoserine => threonine (M00018)
  Glycine cleavage system (M00621)

[Related pathways]
  Glycolysis / Gluconeogenesis; Citrate cycle (TCA cycle); Purine metabolism; Alanine, aspartate and glutamate metabolism; Cysteine and methionine metabolism; Valine, leucine and isoleucine biosynthesis; Lysine biosynthesis; Arginine and proline metabolism; Cyanoamino acid metabolism; D-Amino acid metabolism; Glycerophospholipid metabolism; Pyruvate metabolism; Glyoxylate and dicarboxylate metabolism; Propanoate metabolism; Methane metabolism; Porphyrin metabolism; Sulfur metabolism
